MapMan bin: Protein translocation > chloroplast > inner envelope TIC translocation system > AAA-ATPase motor complex
Species: Solanum lycopersicum
Database: MapMan bin assignment (MapMan store resource 539)
Identifier: 23.1.3.4
Parent bin: Protein translocation > chloroplast > inner envelope TIC translocation system
Child terms with annotated genes: Protein translocation > chloroplast > inner envelope TIC translocation system > AAA-ATPase motor complex > FtsH12-FtsHi subcomplex (4); Protein translocation > chloroplast > inner envelope TIC translocation system > AAA-ATPase motor complex > regulatory component YCF2 (31); Protein translocation > chloroplast > inner envelope TIC translocation system > AAA-ATPase motor complex > malate dehydrogenase component (2)

Protein translocation > chloroplast > inner envelope TIC translocation system > AAA-ATPase motor complex > FtsH12-FtsHi subcomplex (4):
- LOC101256833 (ATP-dependent zinc metalloprotease FTSH 12, chloroplastic)
- LOC101258831 (probable inactive ATP-dependent zinc metalloprotease FTSHI 3, chloroplastic)
- LOC101254686 (probable inactive ATP-dependent zinc metalloprotease FTSHI 4, chloroplastic)
- Solyc12g044400

Protein translocation > chloroplast > inner envelope TIC translocation system > AAA-ATPase motor complex > regulatory component YCF2 (31):
- p61242
- Solyc00g500037
- Solyc00g500046
- Solyc00g500081
- Solyc00g500128
- Solyc00g500147
- Solyc00g500148
- Solyc00g500198
- Solyc00g500239
- Solyc00g500304
- Solyc00g500327
- Solyc01g017110
- Solyc01g017290
- Solyc02g011920
- Solyc02g014790
- Solyc03g013490
- Solyc03g078010
- Solyc04g024540
- Solyc04g024580
- Solyc04g039770
- Solyc04g050840
- Solyc08g029400
- Solyc09g031820
- Solyc09g031840
- Solyc09g061465
- Solyc10g019000
- Solyc11g021063
- Solyc11g021067
- Solyc11g062050
- Solyc11g063577
- Solyc12g035790

Protein translocation > chloroplast > inner envelope TIC translocation system > AAA-ATPase motor complex > malate dehydrogenase component (2):
LOC101258932 Solyc09g091070
